Phosphatidylethanolamine biosynthesis in Anaerospora hongkongensis

Class: Phospholipid metabolism. Proteins placed by automatic annotation (unreviewed entries).

Sub-pathway: phosphatidylethanolamine from CDP-diacylglycerol
Step 2 of 2: phosphatidylserine decarboxylase (EC 4.1.1.65). Genes: psd (EV210_1265, A0A4R1PN65)
  a 1,2-diacyl-sn-glycero-3-phospho-L-serine + H(+) = a 1,2-diacyl-sn-glycero-3-phosphoethanolamine + CO2 [RHEA:20828]
